Organism: Oryza brachyantha
Source: MapMan bin assignment (PLAZA 5.0)

Genes assigned to this bin (8):
- OB03G34510
- OB09G22880
- LOC102715829 (probable E3 ubiquitin-protein ligase ARI2)
- OB09G26040
- OB09G26030
- OB04G24310
- LOC102718638 (probable E3 ubiquitin-protein ligase ARI1)
- LOC102707703 (probable E3 ubiquitin-protein ligase ARI8)

MapMan bin: Protein homeostasis > ubiquitin-proteasome system > ubiquitin-fold protein conjugation > ubiquitin conjugation (ubiquitylation) > ubiquitin-ligase E3 activities > RBR-type E3 ligase activities > E3 ubiquitin ligase (RBR-Ariadne)
Identifier: 19.2.2.1.4.4.1
Parent bin: Protein homeostasis > ubiquitin-proteasome system > ubiquitin-fold protein conjugation > ubiquitin conjugation (ubiquitylation) > ubiquitin-ligase E3 activities > RBR-type E3 ligase activities
